One subsystem of EMBL GEMs Pseudoruegeria sabulilitoris GJMS 35, a genome-scale metabolic model of Pseudoruegeria sabulilitoris GJMS 35: 16 reactions and 23 genes.
The model file names no subsystems; reactions are grouped by the subsystem or pathway that their identifiers have in BiGG, VMH, KEGG or MetaCyc, so a group may be only a fragment of its pathway.

1. Acetolactate synthase, EC 2.2.1.6
   H+ + 2 Pyruvate → (S)-2-Acetolactate + CO2  (cytosol)
   Genes: WP_068308831.1 or WP_082739125.1 or (WP_068309169.1 and WP_068309748.1)

2. Ketol-acid reductoisomerase (2,3-dihydroxy-3-methylbutanoate), EC 1.1.1.86
   (R)-2,3-Dihydroxy-3-methylbutanoate + Nicotinamide adenine dinucleotide phosphate ⇌ (S)-2-Acetolactate + H+ + Nicotinamide adenine dinucleotide phosphate - reduced  (cytosol)
   Genes: WP_068310779.1

3. Dihydroxy-acid dehydratase (2,3-dihydroxy-3-methylbutanoate), EC 4.2.1.9
   (R)-2,3-Dihydroxy-3-methylbutanoate → 3-Methyl-2-oxobutanoate + H2O  (cytosol)
   Genes: WP_068307399.1 or WP_068312394.1 or WP_068313039.1 or WP_082738893.1

4. 2-isopropylmalate synthase, EC 2.3.3.13
   3-Methyl-2-oxobutanoate + Acetyl-CoA + H2O → 3-Carboxy-3-hydroxy-4-methylpentanoate + Coenzyme A + H+  (cytosol)
   Genes: WP_068309007.1 or WP_068309361.1

5. 2-isopropylmalate hydratase, EC 4.2.1.33
   2-Isopropylmaleate + H2O ⇌ 3-Carboxy-3-hydroxy-4-methylpentanoate  (cytosol)
   Genes: WP_068307338.1 or (WP_068307334.1 and WP_068307338.1)

6. Valine transaminase, EC 2.6.1.6
   2-Oxoglutarate + L-Valine ⇌ 3-Methyl-2-oxobutanoate + L-Glutamate  (cytosol)
   Genes: WP_068307667.1 or WP_068307915.1 or WP_068313488.1

7. Isoleucine transaminase, EC 2.6.1.42
   2-Oxoglutarate + L-Isoleucine ⇌ (S)-3-Methyl-2-oxopentanoate + L-Glutamate  (cytosol)
   Genes: WP_068307667.1 or WP_068313488.1

8. Leucine transaminase, EC 2.6.1.67
   2-Oxoglutarate + L-Leucine ⇌ 4-Methyl-2-oxopentanoate + L-Glutamate  (cytosol)
   Genes: WP_068307667.1 or WP_068307915.1

9. Leucine transaminase (irreversible), EC 2.6.1.67
   4-Methyl-2-oxopentanoate + L-Glutamate → 2-Oxoglutarate + L-Leucine  (cytosol)
   Genes: WP_068307667.1 or WP_068313488.1

10. 3-isopropylmalate dehydrogenase, EC 1.1.1.85
   3-Carboxy-2-hydroxy-4-methylpentanoate + Nicotinamide adenine dinucleotide → 3-Carboxy-4-methyl-2-oxopentanoate + H+ + Nicotinamide adenine dinucleotide - reduced  (cytosol)
   Genes: WP_068307332.1 or WP_068307561.1

11. 2-Oxo-4-methyl-3-carboxypentanoate decarboxylation, EC 1.1.1.85
   3-Carboxy-4-methyl-2-oxopentanoate + H+ → 4-Methyl-2-oxopentanoate + CO2  (cytosol)
   Genes: WP_068307561.1 (can also be spontaneous)

12. 3-isopropylmalate dehydratase, EC 4.2.1.33
   3-Carboxy-2-hydroxy-4-methylpentanoate ⇌ 2-Isopropylmaleate + H2O  (cytosol)
   Genes: WP_068307338.1 or (WP_068307334.1 and WP_068307338.1)

13. L-threonine deaminase, EC 4.3.1.19
   L-Threonine → 2-Oxobutanoate + Ammonium  (cytosol)
   Genes: WP_068307585.1 or WP_068307905.1 or WP_068309356.1 or WP_068312125.1 or WP_068314873.1

14. 2-aceto-2-hydroxybutanoate synthase, EC 2.2.1.6
   2-Oxobutanoate + H+ + Pyruvate → (S)-2-Aceto-2-hydroxybutanoate + CO2  (cytosol)
   Genes: WP_068309169.1 and WP_068309748.1

15. Ketol-acid reductoisomerase (2-Acetolactate), EC 1.1.1.86
   (S)-2-Aceto-2-hydroxybutanoate + H+ + Nicotinamide adenine dinucleotide phosphate - reduced ⇌ (R)-2,3-Dihydroxy-3-methylpentanoate + Nicotinamide adenine dinucleotide phosphate  (cytosol)
   Genes: WP_068310779.1

16. Dihydroxy-acid dehydratase (2,3-dihydroxy-3-methylpentanoate), EC 4.2.1.9
   (R)-2,3-Dihydroxy-3-methylpentanoate → (S)-3-Methyl-2-oxopentanoate + H2O  (cytosol)
   Genes: WP_068307399.1 or WP_068312394.1 or WP_068313039.1 or WP_082738893.1

Subsystem: Valine, leucine, and isoleucine metabolism